Organism: Secundilactobacillus silagei JCM 19001. Proteins placed by automatic annotation (unreviewed entries).

Sub-pathway: 2-amino-4-hydroxy-6-hydroxymethyl-7,8-dihydropteridine diphosphate from 7,8-dihydroneopterin triphosphate
Step 3 of 4: dihydroneopterin aldolase (EC 4.1.2.25). Genes: folB (IWT126_01571, A0A1Z5IIE6)
  7,8-dihydroneopterin = 6-hydroxymethyl-7,8-dihydropterin + glycolaldehyde [RHEA:10540]
Step 4 of 4: 2-amino-4-hydroxy-6-hydroxymethyldihydropteridine diphosphokinase (EC 2.7.6.3). Genes: folK (IWT126_01570, A0A1Z5IIK6)
  6-hydroxymethyl-7,8-dihydropterin + ATP = (7,8-dihydropterin-6-yl)methyl diphosphate + AMP + H(+) [RHEA:11412]

Sub-pathway: 7,8-dihydrofolate from 2-amino-4-hydroxy-6-hydroxymethyl-7,8-dihydropteridine diphosphate and 4-aminobenzoate
Step 1 of 2: dihydropteroate synthase (EC 2.5.1.15). Genes: folP (IWT126_01566, A0A1Z5IID1)
  (7,8-dihydropterin-6-yl)methyl diphosphate + 4-aminobenzoate = 7,8-dihydropteroate + diphosphate [RHEA:19949]

Sub-pathway: 5,6,7,8-tetrahydrofolate from 7,8-dihydrofolate
Step 1 of 1: dihydrofolate reductase (EC 1.5.1.3). Genes: folA_2 (IWT126_02015, A0A1Z5IKK1)
  (6S)-5,6,7,8-tetrahydrofolate + NADP(+) = 7,8-dihydrofolate + NADPH + H(+) [RHEA:15009]

Pathway: tetrahydrofolate biosynthesis (cofactor biosynthesis) in Secundilactobacillus silagei JCM 19001.
